# External stimuli response > temperature > cold response > ICE-CBF cold acclimation transcriptional cascade

Organism: Erigeron canadensis
Source: MapMan bin assignment (PLAZA 5.0)

External stimuli response > temperature > cold response > ICE-CBF cold acclimation transcriptional cascade > transcription factor (ICE1/2) (3):
- ECA246G3665
- ECA246G3773
- ECA247G1903

External stimuli response > temperature > cold response > ICE-CBF cold acclimation transcriptional cascade > transcription factor (CBF/DREB1) (10):
- ECA232G0222
- ECA232G0333
- ECA232G1392
- ECA232G1860
- ECA232G2361
- ECA232G3695
- ECA232G4376
- ECA232G4720
- ECA233G2448
- ECA238G0448

Identifier: 26.4.3.4
Parent bin: External stimuli response > temperature > cold response
Child terms with annotated genes: External stimuli response > temperature > cold response > ICE-CBF cold acclimation transcriptional cascade > transcription factor (ICE1/2) (3); External stimuli response > temperature > cold response > ICE-CBF cold acclimation transcriptional cascade > transcription factor (CBF/DREB1) (10)
